Trans-cinnamate biosynthesis in Arachis duranensis

Class: Phenylpropanoid metabolism. Proteins placed by automatic annotation (unreviewed entries).

Sub-pathway: trans-cinnamate from L-phenylalanine
Step 1 of 1: phenylalanine ammonia-lyase (EC 4.3.1.24); phenylalanine/tyrosine ammonia-lyase (EC 4.3.1.25). Genes: LOC107461690 (A0A6P4BCV9), LOC107467923 (A0A6P4BI14), LOC107476298 (A0A6P4CIM7), LOC107496075 (A0A6P4DRG1), LOC107493496 (A0A6P4DVX3)
  L-phenylalanine = (E)-cinnamate + NH4(+) [RHEA:21384]
